# Sme2.5_00085.1_g00027.1 targets (part 5 of 8)

Organism: Solanum melongena
Source: PlantRegMap
Method: promoter scan with the factor's binding motif, no further support

Genes with the motif in their promoter, continued:
Sme2.5_07326.1_g00001.1, Sme2.5_01765.1_g00006.1, Sme2.5_00968.1_g00001.1, Sme2.5_07492.1_g00001.1, Sme2.5_00289.1_g00011.1, Sme2.5_00138.1_g00015.1, Sme2.5_01650.1_g00006.1, Sme2.5_12385.1_g00003.1, Sme2.5_02218.1_g00002.1, Sme2.5_01607.1_g00006.1, Sme2.5_09733.1_g00002.1, Sme2.5_02068.1_g00008.1, Sme2.5_00774.1_g00010.1, Sme2.5_15960.1_g00004.1, Sme2.5_05549.1_g00001.1, Sme2.5_01663.1_g00005.1, Sme2.5_08863.1_g00002.1, Sme2.5_05860.1_g00004.1, Sme2.5_00083.1_g00027.1, Sme2.5_01892.1_g00003.1, Sme2.5_02410.1_g00004.1, Sme2.5_01462.1_g00015.1, Sme2.5_31741.1_g00001.1, Sme2.5_03638.1_g00008.1, Sme2.5_09060.1_g00001.1,
Sme2.5_02453.1_g00004.1, Sme2.5_00564.1_g00007.1, Sme2.5_00345.1_g00020.1, Sme2.5_14410.1_g00001.1, Sme2.5_00102.1_g00019.1, Sme2.5_05257.1_g00002.1, Sme2.5_29058.1_g00001.1, Sme2.5_00374.1_g00015.1, Sme2.5_00673.1_g00011.1, Sme2.5_05344.1_g00006.1, Sme2.5_06957.1_g00001.1, Sme2.5_06415.1_g00001.1, Sme2.5_00461.1_g00005.1, Sme2.5_00377.1_g00015.1, Sme2.5_16008.1_g00001.1, Sme2.5_07749.1_g00002.1, Sme2.5_00835.1_g00002.1, Sme2.5_00792.1_g00002.1, Sme2.5_00610.1_g00011.1, Sme2.5_00681.1_g00001.1, Sme2.5_03671.1_g00002.1, Sme2.5_08744.1_g00005.1, Sme2.5_00029.1_g00022.1, Sme2.5_12229.1_g00003.1, Sme2.5_02779.1_g00002.1,
Sme2.5_03561.1_g00001.1, Sme2.5_02265.1_g00007.1, Sme2.5_06883.1_g00001.1, Sme2.5_00040.1_g00017.1, Sme2.5_09007.1_g00004.1, Sme2.5_01058.1_g00002.1, Sme2.5_00230.1_g00016.1, Sme2.5_01453.1_g00006.1, Sme2.5_01922.1_g00007.1, Sme2.5_07277.1_g00001.1, Sme2.5_04334.1_g00007.1, Sme2.5_05922.1_g00005.1, Sme2.5_00005.1_g00009.1, Sme2.5_01887.1_g00003.1, Sme2.5_04165.1_g00001.1, Sme2.5_27297.1_g00001.1, Sme2.5_00249.1_g00006.1, Sme2.5_00733.1_g00017.1, Sme2.5_07258.1_g00003.1, Sme2.5_00505.1_g00007.1, Sme2.5_03265.1_g00001.1, Sme2.5_06770.1_g00002.1, Sme2.5_16155.1_g00001.1, Sme2.5_06465.1_g00004.1, Sme2.5_11586.1_g00001.1,
Sme2.5_14117.1_g00001.1, Sme2.5_00416.1_g00007.1, Sme2.5_01119.1_g00005.1, Sme2.5_01980.1_g00008.1, Sme2.5_15291.1_g00002.1, Sme2.5_00921.1_g00006.1, Sme2.5_18302.1_g00001.1, Sme2.5_12708.1_g00002.1, Sme2.5_00280.1_g00012.1, Sme2.5_01366.1_g00001.1, Sme2.5_00727.1_g00002.1, Sme2.5_02304.1_g00005.1, Sme2.5_02822.1_g00005.1, Sme2.5_03424.1_g00002.1, Sme2.5_07868.1_g00002.1, Sme2.5_11466.1_g00001.1, Sme2.5_01188.1_g00007.1, Sme2.5_09099.1_g00002.1, Sme2.5_01682.1_g00007.1, Sme2.5_07927.1_g00003.1, Sme2.5_05755.1_g00002.1, Sme2.5_10812.1_g00003.1, Sme2.5_02137.1_g00004.1, Sme2.5_11494.1_g00001.1, Sme2.5_05003.1_g00004.1,
Sme2.5_11784.1_g00001.1, Sme2.5_00242.1_g00003.1, Sme2.5_04888.1_g00005.1, Sme2.5_02723.1_g00001.1, Sme2.5_00948.1_g00004.1, Sme2.5_12102.1_g00004.1, Sme2.5_03244.1_g00008.1, Sme2.5_00587.1_g00006.1, Sme2.5_03092.1_g00009.1, Sme2.5_02441.1_g00006.1, Sme2.5_00552.1_g00013.1, Sme2.5_06708.1_g00002.1, Sme2.5_02506.1_g00006.1, Sme2.5_03129.1_g00003.1, Sme2.5_06307.1_g00005.1, Sme2.5_08685.1_g00003.1, Sme2.5_08847.1_g00001.1, Sme2.5_02383.1_g00008.1, Sme2.5_08363.1_g00001.1, Sme2.5_12054.1_g00004.1, Sme2.5_20484.1_g00001.1, Sme2.5_08845.1_g00002.1, Sme2.5_08279.1_g00001.1, Sme2.5_04436.1_g00003.1, Sme2.5_02572.1_g00001.1,
Sme2.5_01917.1_g00005.1, Sme2.5_00569.1_g00011.1, Sme2.5_00992.1_g00021.1, Sme2.5_00722.1_g00008.1, Sme2.5_00967.1_g00002.1, Sme2.5_04562.1_g00003.1, Sme2.5_00245.1_g00019.1, Sme2.5_04403.1_g00003.1, Sme2.5_04608.1_g00006.1, Sme2.5_00777.1_g00014.1, Sme2.5_00423.1_g00017.1, Sme2.5_04484.1_g00003.1, Sme2.5_12892.1_g00002.1, Sme2.5_01681.1_g00003.1, Sme2.5_08185.1_g00002.1, Sme2.5_02233.1_g00006.1, Sme2.5_01876.1_g00008.1, Sme2.5_06704.1_g00003.1, Sme2.5_05197.1_g00003.1, Sme2.5_00944.1_g00006.1, Sme2.5_06985.1_g00002.1, Sme2.5_01442.1_g00005.1, Sme2.5_02928.1_g00004.1, Sme2.5_00217.1_g00011.1, Sme2.5_07155.1_g00003.1,
Sme2.5_06808.1_g00002.1, Sme2.5_14771.1_g00001.1, Sme2.5_15283.1_g00001.1, Sme2.5_22201.1_g00001.1, Sme2.5_01771.1_g00003.1, Sme2.5_02229.1_g00011.1, Sme2.5_02946.1_g00002.1, Sme2.5_03644.1_g00001.1, Sme2.5_04422.1_g00002.1, Sme2.5_00730.1_g00014.1, Sme2.5_00037.1_g00021.1, Sme2.5_02452.1_g00003.1, Sme2.5_09200.1_g00004.1, Sme2.5_04714.1_g00002.1, Sme2.5_00122.1_g00004.1, Sme2.5_01459.1_g00007.1, Sme2.5_02429.1_g00002.1, Sme2.5_00740.1_g00007.1, Sme2.5_06578.1_g00002.1, Sme2.5_02516.1_g00007.1, Sme2.5_22373.1_g00001.1, Sme2.5_02818.1_g00007.1, Sme2.5_00558.1_g00007.1, Sme2.5_02590.1_g00012.1, Sme2.5_05806.1_g00002.1,
Sme2.5_01715.1_g00008.1, Sme2.5_00006.1_g00016.1, Sme2.5_02594.1_g00003.1, Sme2.5_03996.1_g00006.1, Sme2.5_00525.1_g00007.1, Sme2.5_03114.1_g00003.1, Sme2.5_10920.1_g00001.1, Sme2.5_06118.1_g00001.1, Sme2.5_00906.1_g00003.1, Sme2.5_01862.1_g00010.1, Sme2.5_00230.1_g00006.1, Sme2.5_02235.1_g00009.1, Sme2.5_04470.1_g00006.1, Sme2.5_04089.1_g00002.1, Sme2.5_18220.1_g00001.1, Sme2.5_00502.1_g00001.1, Sme2.5_01158.1_g00007.1, Sme2.5_01546.1_g00010.1, Sme2.5_04480.1_g00004.1, Sme2.5_00570.1_g00004.1, Sme2.5_00483.1_g00006.1, Sme2.5_05329.1_g00002.1, Sme2.5_20886.1_g00001.1, Sme2.5_14531.1_g00002.1, Sme2.5_03048.1_g00008.1,
Sme2.5_01675.1_g00002.1, Sme2.5_03712.1_g00005.1, Sme2.5_04143.1_g00005.1, Sme2.5_02955.1_g00004.1, Sme2.5_07252.1_g00002.1, Sme2.5_01799.1_g00009.1, Sme2.5_07813.1_g00001.1, Sme2.5_01765.1_g00001.1, Sme2.5_04730.1_g00005.1, Sme2.5_01156.1_g00008.1, Sme2.5_02664.1_g00004.1, Sme2.5_17302.1_g00001.1, Sme2.5_09883.1_g00001.1, Sme2.5_12622.1_g00001.1, Sme2.5_07171.1_g00005.1, Sme2.5_08186.1_g00001.1, Sme2.5_00446.1_g00015.1, Sme2.5_00824.1_g00011.1, Sme2.5_20948.1_g00001.1, Sme2.5_04393.1_g00003.1, Sme2.5_04501.1_g00001.1, Sme2.5_00596.1_g00009.1, Sme2.5_05161.1_g00003.1, Sme2.5_12242.1_g00001.1, Sme2.5_11925.1_g00003.1,
Sme2.5_25818.1_g00001.1, Sme2.5_01982.1_g00011.1, Sme2.5_04556.1_g00009.1, Sme2.5_03956.1_g00004.1, Sme2.5_02746.1_g00007.1, Sme2.5_02478.1_g00003.1, Sme2.5_04038.1_g00004.1, Sme2.5_04282.1_g00004.1, Sme2.5_06241.1_g00005.1, Sme2.5_23553.1_g00001.1, Sme2.5_00042.1_g00012.1, Sme2.5_01012.1_g00007.1, Sme2.5_04937.1_g00001.1, Sme2.5_01051.1_g00002.1, Sme2.5_00754.1_g00011.1, Sme2.5_05542.1_g00004.1, Sme2.5_05020.1_g00006.1, Sme2.5_04062.1_g00003.1, Sme2.5_05317.1_g00005.1, Sme2.5_00336.1_g00018.1, Sme2.5_09236.1_g00001.1, Sme2.5_00312.1_g00003.1, Sme2.5_04335.1_g00003.1, Sme2.5_01702.1_g00012.1, Sme2.5_00977.1_g00003.1,
Sme2.5_02883.1_g00004.1, Sme2.5_00429.1_g00006.1, Sme2.5_00405.1_g00006.1, Sme2.5_11864.1_g00001.1, Sme2.5_02272.1_g00003.1, Sme2.5_13344.1_g00001.1, Sme2.5_02194.1_g00004.1, Sme2.5_04826.1_g00008.1, Sme2.5_01932.1_g00009.1, Sme2.5_11258.1_g00002.1, Sme2.5_14246.1_g00001.1, Sme2.5_05480.1_g00001.1, Sme2.5_01362.1_g00003.1, Sme2.5_00097.1_g00018.1, Sme2.5_03685.1_g00009.1, Sme2.5_03722.1_g00010.1, Sme2.5_09491.1_g00002.1, Sme2.5_00477.1_g00003.1, Sme2.5_10829.1_g00001.1, Sme2.5_01205.1_g00002.1, Sme2.5_03201.1_g00002.1, Sme2.5_14472.1_g00002.1, Sme2.5_04260.1_g00007.1, Sme2.5_04749.1_g00004.1, Sme2.5_03120.1_g00002.1,
Sme2.5_01907.1_g00015.1, Sme2.5_04401.1_g00003.1, Sme2.5_08422.1_g00002.1, Sme2.5_01216.1_g00016.1, Sme2.5_18033.1_g00002.1, Sme2.5_06742.1_g00003.1, Sme2.5_05141.1_g00004.1, Sme2.5_12266.1_g00001.1, Sme2.5_09954.1_g00002.1, Sme2.5_17469.1_g00001.1, Sme2.5_07712.1_g00002.1, Sme2.5_00024.1_g00030.1, Sme2.5_00328.1_g00025.1, Sme2.5_03894.1_g00003.1, Sme2.5_17211.1_g00001.1, Sme2.5_00977.1_g00002.1, Sme2.5_00436.1_g00010.1, Sme2.5_05845.1_g00003.1, Sme2.5_00491.1_g00002.1, Sme2.5_04737.1_g00006.1, Sme2.5_03228.1_g00002.1, Sme2.5_01887.1_g00006.1, Sme2.5_02945.1_g00005.1, Sme2.5_08907.1_g00007.1, Sme2.5_12914.1_g00002.1,
Sme2.5_10486.1_g00003.1, Sme2.5_13703.1_g00001.1, Sme2.5_09685.1_g00002.1, Sme2.5_13580.1_g00002.1, Sme2.5_01246.1_g00012.1, Sme2.5_11991.1_g00001.1, Sme2.5_09710.1_g00001.1, Sme2.5_00225.1_g00004.1, Sme2.5_01908.1_g00003.1, Sme2.5_05126.1_g00002.1, Sme2.5_00206.1_g00002.1, Sme2.5_01519.1_g00004.1, Sme2.5_18648.1_g00001.1, Sme2.5_24530.1_g00002.1, Sme2.5_00171.1_g00004.1, Sme2.5_12791.1_g00001.1, Sme2.5_04105.1_g00004.1, Sme2.5_09980.1_g00001.1, Sme2.5_06530.1_g00001.1, Sme2.5_07724.1_g00002.1, Sme2.5_02464.1_g00004.1, Sme2.5_00370.1_g00013.1, Sme2.5_02676.1_g00010.1, Sme2.5_10315.1_g00003.1, Sme2.5_00186.1_g00010.1,
Sme2.5_04779.1_g00001.1, Sme2.5_10256.1_g00002.1, Sme2.5_00134.1_g00005.1, Sme2.5_10436.1_g00001.1, Sme2.5_00094.1_g00017.1, Sme2.5_24693.1_g00001.1, Sme2.5_12766.1_g00001.1, Sme2.5_00321.1_g00015.1, Sme2.5_02286.1_g00006.1, Sme2.5_00158.1_g00004.1, Sme2.5_02663.1_g00006.1, Sme2.5_07085.1_g00003.1, Sme2.5_02708.1_g00010.1, Sme2.5_02085.1_g00005.1, Sme2.5_01756.1_g00008.1, Sme2.5_05611.1_g00006.1, Sme2.5_02047.1_g00009.1, Sme2.5_00085.1_g00015.1, Sme2.5_10885.1_g00001.1, Sme2.5_04457.1_g00004.1, Sme2.5_01087.1_g00002.1, Sme2.5_01147.1_g00005.1, Sme2.5_01487.1_g00008.1, Sme2.5_07048.1_g00002.1, Sme2.5_00517.1_g00001.1,
Sme2.5_10100.1_g00003.1, Sme2.5_00234.1_g00012.1, Sme2.5_02118.1_g00013.1, Sme2.5_12949.1_g00001.1, Sme2.5_01720.1_g00005.1, Sme2.5_02836.1_g00002.1, Sme2.5_00095.1_g00007.1, Sme2.5_04323.1_g00002.1, Sme2.5_06656.1_g00003.1, Sme2.5_00027.1_g00020.1, Sme2.5_01092.1_g00002.1, Sme2.5_04438.1_g00004.1, Sme2.5_10472.1_g00002.1, Sme2.5_00052.1_g00022.1, Sme2.5_00586.1_g00001.1, Sme2.5_04198.1_g00005.1, Sme2.5_18527.1_g00003.1, Sme2.5_00579.1_g00009.1, Sme2.5_14953.1_g00004.1, Sme2.5_19746.1_g00001.1, Sme2.5_03745.1_g00005.1, Sme2.5_05607.1_g00004.1, Sme2.5_03738.1_g00002.1, Sme2.5_03235.1_g00002.1, Sme2.5_01609.1_g00009.1,
Sme2.5_04674.1_g00001.1, Sme2.5_04916.1_g00002.1, Sme2.5_00002.1_g00036.1, Sme2.5_07753.1_g00001.1, Sme2.5_00503.1_g00014.1, Sme2.5_02761.1_g00001.1, Sme2.5_03713.1_g00007.1, Sme2.5_00162.1_g00012.1, Sme2.5_02275.1_g00004.1, Sme2.5_07575.1_g00001.1, Sme2.5_01160.1_g00007.1, Sme2.5_04237.1_g00004.1, Sme2.5_00015.1_g00030.1, Sme2.5_01188.1_g00005.1, Sme2.5_01586.1_g00004.1, Sme2.5_05590.1_g00003.1, Sme2.5_13673.1_g00002.1, Sme2.5_01614.1_g00010.1, Sme2.5_04413.1_g00001.1, Sme2.5_16695.1_g00001.1, Sme2.5_00502.1_g00015.1, Sme2.5_15179.1_g00002.1, Sme2.5_03209.1_g00007.1, Sme2.5_00935.1_g00009.1, Sme2.5_06266.1_g00001.1,
Sme2.5_00678.1_g00014.1, Sme2.5_00249.1_g00021.1, Sme2.5_07870.1_g00003.1, Sme2.5_11922.1_g00003.1, Sme2.5_06819.1_g00003.1, Sme2.5_09425.1_g00003.1, Sme2.5_09374.1_g00001.1, Sme2.5_01241.1_g00008.1, Sme2.5_01701.1_g00002.1, Sme2.5_00768.1_g00009.1, Sme2.5_00066.1_g00002.1, Sme2.5_02270.1_g00004.1, Sme2.5_13550.1_g00002.1, Sme2.5_00206.1_g00006.1, Sme2.5_03346.1_g00002.1, Sme2.5_01944.1_g00010.1, Sme2.5_03290.1_g00013.1, Sme2.5_04429.1_g00001.1, Sme2.5_00354.1_g00008.1, Sme2.5_00396.1_g00023.1, Sme2.5_11044.1_g00002.1, Sme2.5_06256.1_g00005.1, Sme2.5_03158.1_g00004.1, Sme2.5_04733.1_g00005.1, Sme2.5_00815.1_g00008.1,
Sme2.5_02209.1_g00005.1, Sme2.5_02324.1_g00007.1, Sme2.5_01667.1_g00005.1, Sme2.5_16937.1_g00001.1, Sme2.5_06362.1_g00001.1, Sme2.5_05484.1_g00005.1, Sme2.5_10130.1_g00001.1, Sme2.5_02980.1_g00002.1, Sme2.5_00556.1_g00019.1, Sme2.5_00760.1_g00008.1, Sme2.5_00554.1_g00011.1, Sme2.5_07069.1_g00003.1, Sme2.5_20268.1_g00002.1, Sme2.5_00413.1_g00012.1, Sme2.5_01850.1_g00001.1, Sme2.5_00861.1_g00012.1, Sme2.5_01826.1_g00006.1, Sme2.5_03355.1_g00002.1, Sme2.5_05019.1_g00003.1, Sme2.5_00084.1_g00002.1, Sme2.5_01352.1_g00013.1, Sme2.5_00746.1_g00010.1, Sme2.5_03333.1_g00009.1, Sme2.5_11672.1_g00002.1, Sme2.5_09425.1_g00001.1,
Sme2.5_03284.1_g00005.1, Sme2.5_15900.1_g00003.1, Sme2.5_08124.1_g00002.1, Sme2.5_00136.1_g00008.1, Sme2.5_07582.1_g00002.1, Sme2.5_03211.1_g00003.1, Sme2.5_01906.1_g00002.1, Sme2.5_05411.1_g00003.1, Sme2.5_03074.1_g00004.1, Sme2.5_03611.1_g00001.1, Sme2.5_02382.1_g00002.1, Sme2.5_05753.1_g00005.1, Sme2.5_03817.1_g00006.1, Sme2.5_04733.1_g00006.1, Sme2.5_08458.1_g00003.1, Sme2.5_00362.1_g00005.1, Sme2.5_03069.1_g00004.1, Sme2.5_00801.1_g00006.1, Sme2.5_05803.1_g00001.1, Sme2.5_05517.1_g00005.1, Sme2.5_02105.1_g00003.1, Sme2.5_01397.1_g00004.1, Sme2.5_15738.1_g00001.1, Sme2.5_01456.1_g00005.1, Sme2.5_02722.1_g00007.1,
Sme2.5_01589.1_g00001.1, Sme2.5_00156.1_g00020.1, Sme2.5_11986.1_g00001.1, Sme2.5_06089.1_g00002.1, Sme2.5_04144.1_g00003.1, Sme2.5_16797.1_g00001.1, Sme2.5_06094.1_g00002.1, Sme2.5_02108.1_g00005.1, Sme2.5_00033.1_g00026.1, Sme2.5_09133.1_g00003.1, Sme2.5_03190.1_g00003.1, Sme2.5_13156.1_g00001.1, Sme2.5_00869.1_g00005.1, Sme2.5_13928.1_g00001.1, Sme2.5_02577.1_g00008.1, Sme2.5_08650.1_g00003.1, Sme2.5_00629.1_g00004.1, Sme2.5_02376.1_g00001.1, Sme2.5_01079.1_g00003.1, Sme2.5_12117.1_g00001.1, Sme2.5_02984.1_g00005.1, Sme2.5_02377.1_g00009.1, Sme2.5_00550.1_g00009.1, Sme2.5_07127.1_g00001.1, Sme2.5_02712.1_g00001.1,
Sme2.5_12067.1_g00002.1, Sme2.5_11972.1_g00001.1, Sme2.5_01468.1_g00012.1, Sme2.5_01462.1_g00003.1, Sme2.5_11721.1_g00001.1, Sme2.5_06747.1_g00003.1, Sme2.5_01446.1_g00007.1, Sme2.5_01886.1_g00005.1, Sme2.5_01004.1_g00001.1, Sme2.5_09938.1_g00004.1, Sme2.5_07318.1_g00002.1, Sme2.5_00214.1_g00004.1, Sme2.5_01519.1_g00005.1, Sme2.5_15407.1_g00002.1, Sme2.5_06504.1_g00004.1, Sme2.5_06247.1_g00001.1, Sme2.5_02578.1_g00003.1, Sme2.5_23226.1_g00001.1, Sme2.5_03090.1_g00005.1, Sme2.5_06833.1_g00002.1, Sme2.5_02575.1_g00003.1, Sme2.5_30437.1_g00001.1, Sme2.5_00565.1_g00005.1, Sme2.5_24763.1_g00001.1, Sme2.5_00913.1_g00004.1,
Sme2.5_06949.1_g00001.1, Sme2.5_01501.1_g00004.1, Sme2.5_05002.1_g00006.1, Sme2.5_01470.1_g00002.1, Sme2.5_20384.1_g00001.1, Sme2.5_02407.1_g00003.1, Sme2.5_00673.1_g00005.1, Sme2.5_00020.1_g00003.1, Sme2.5_00829.1_g00005.1, Sme2.5_00602.1_g00007.1, Sme2.5_04494.1_g00003.1, Sme2.5_00321.1_g00020.1, Sme2.5_02285.1_g00001.1, Sme2.5_02411.1_g00003.1, Sme2.5_10294.1_g00001.1, Sme2.5_01708.1_g00005.1, Sme2.5_23328.1_g00001.1, Sme2.5_05015.1_g00003.1, Sme2.5_11836.1_g00001.1, Sme2.5_00475.1_g00002.1, Sme2.5_00013.1_g00021.1, Sme2.5_02626.1_g00008.1, Sme2.5_03109.1_g00004.1, Sme2.5_00228.1_g00013.1, Sme2.5_02305.1_g00005.1,
Sme2.5_03632.1_g00002.1, Sme2.5_02590.1_g00010.1, Sme2.5_12668.1_g00001.1, Sme2.5_06130.1_g00001.1, Sme2.5_06728.1_g00005.1, Sme2.5_02437.1_g00003.1, Sme2.5_06447.1_g00002.1, Sme2.5_05145.1_g00002.1, Sme2.5_00229.1_g00010.1, Sme2.5_04098.1_g00004.1, Sme2.5_02722.1_g00009.1, Sme2.5_02445.1_g00007.1, Sme2.5_05089.1_g00006.1, Sme2.5_01791.1_g00009.1, Sme2.5_00235.1_g00014.1, Sme2.5_01173.1_g00001.1, Sme2.5_02977.1_g00007.1, Sme2.5_00911.1_g00002.1, Sme2.5_00068.1_g00026.1, Sme2.5_07332.1_g00002.1, Sme2.5_07339.1_g00001.1, Sme2.5_12729.1_g00002.1, Sme2.5_16108.1_g00001.1, Sme2.5_04409.1_g00002.1, Sme2.5_07645.1_g00003.1,
Sme2.5_04438.1_g00002.1, Sme2.5_09584.1_g00001.1, Sme2.5_17710.1_g00002.1, Sme2.5_10578.1_g00003.1, Sme2.5_01355.1_g00007.1, Sme2.5_07520.1_g00002.1, Sme2.5_00026.1_g00013.1, Sme2.5_02932.1_g00012.1, Sme2.5_01629.1_g00001.1, Sme2.5_00888.1_g00006.1, Sme2.5_01514.1_g00011.1, Sme2.5_10866.1_g00002.1, Sme2.5_04293.1_g00002.1, Sme2.5_00293.1_g00007.1, Sme2.5_09569.1_g00002.1, Sme2.5_01105.1_g00001.1, Sme2.5_03763.1_g00006.1, Sme2.5_07634.1_g00003.1, Sme2.5_01945.1_g00004.1, Sme2.5_00066.1_g00027.1, Sme2.5_00437.1_g00003.1, Sme2.5_00790.1_g00006.1, Sme2.5_12060.1_g00002.1, Sme2.5_01604.1_g00002.1, Sme2.5_03852.1_g00009.1,
Sme2.5_00047.1_g00003.1, Sme2.5_01829.1_g00001.1, Sme2.5_10547.1_g00001.1, Sme2.5_01667.1_g00017.1, Sme2.5_02954.1_g00004.1, Sme2.5_02118.1_g00004.1, Sme2.5_30192.1_g00001.1, Sme2.5_09578.1_g00002.1, Sme2.5_00514.1_g00008.1, Sme2.5_10610.1_g00001.1, Sme2.5_00907.1_g00005.1, Sme2.5_07947.1_g00002.1, Sme2.5_01194.1_g00003.1, Sme2.5_04799.1_g00004.1, Sme2.5_16271.1_g00001.1, Sme2.5_00316.1_g00017.1, Sme2.5_00058.1_g00024.1, Sme2.5_06387.1_g00002.1, Sme2.5_02477.1_g00009.1, Sme2.5_11486.1_g00001.1, Sme2.5_00517.1_g00015.1, Sme2.5_00954.1_g00007.1, Sme2.5_18695.1_g00001.1, Sme2.5_05274.1_g00002.1, Sme2.5_01317.1_g00001.1,
Sme2.5_04559.1_g00006.1, Sme2.5_01509.1_g00008.1, Sme2.5_00480.1_g00010.1, Sme2.5_02236.1_g00006.1, Sme2.5_00993.1_g00004.1, Sme2.5_03548.1_g00004.1, Sme2.5_05115.1_g00005.1, Sme2.5_01193.1_g00010.1, Sme2.5_01583.1_g00003.1, Sme2.5_00018.1_g00014.1, Sme2.5_01724.1_g00007.1, Sme2.5_00668.1_g00011.1, Sme2.5_11773.1_g00002.1, Sme2.5_02184.1_g00001.1, Sme2.5_03537.1_g00004.1, Sme2.5_03993.1_g00003.1, Sme2.5_02889.1_g00010.1, Sme2.5_04732.1_g00006.1, Sme2.5_04144.1_g00004.1, Sme2.5_07861.1_g00003.1, Sme2.5_06129.1_g00001.1, Sme2.5_03827.1_g00002.1, Sme2.5_02918.1_g00005.1, Sme2.5_01587.1_g00006.1, Sme2.5_00974.1_g00009.1,
Sme2.5_01554.1_g00005.1, Sme2.5_03409.1_g00001.1, Sme2.5_01945.1_g00007.1, Sme2.5_00501.1_g00010.1, Sme2.5_13784.1_g00001.1, Sme2.5_07243.1_g00003.1, Sme2.5_02438.1_g00007.1, Sme2.5_00936.1_g00006.1, Sme2.5_00403.1_g00009.1, Sme2.5_05086.1_g00006.1, Sme2.5_01121.1_g00003.1, Sme2.5_00914.1_g00019.1, Sme2.5_01708.1_g00003.1, Sme2.5_13382.1_g00003.1, Sme2.5_04779.1_g00005.1, Sme2.5_03346.1_g00001.1, Sme2.5_00971.1_g00005.1, Sme2.5_00734.1_g00005.1, Sme2.5_00274.1_g00011.1, Sme2.5_03011.1_g00002.1, Sme2.5_00013.1_g00011.1, Sme2.5_05986.1_g00005.1, Sme2.5_08582.1_g00001.1, Sme2.5_00321.1_g00004.1, Sme2.5_00125.1_g00019.1,
Sme2.5_03817.1_g00007.1, Sme2.5_03758.1_g00002.1, Sme2.5_02375.1_g00001.1, Sme2.5_03429.1_g00002.1, Sme2.5_04965.1_g00006.1, Sme2.5_00019.1_g00010.1, Sme2.5_13564.1_g00001.1, Sme2.5_08865.1_g00002.1, Sme2.5_02613.1_g00005.1, Sme2.5_06692.1_g00002.1, Sme2.5_09268.1_g00001.1, Sme2.5_04816.1_g00002.1, Sme2.5_15362.1_g00001.1, Sme2.5_11232.1_g00002.1, Sme2.5_05982.1_g00002.1, Sme2.5_00892.1_g00008.1, Sme2.5_01741.1_g00005.1, Sme2.5_06882.1_g00004.1, Sme2.5_07144.1_g00005.1, Sme2.5_00335.1_g00007.1, Sme2.5_03244.1_g00009.1, Sme2.5_07553.1_g00001.1, Sme2.5_05926.1_g00008.1, Sme2.5_00704.1_g00005.1, Sme2.5_06484.1_g00004.1,
Sme2.5_24856.1_g00001.1, Sme2.5_00522.1_g00008.1, Sme2.5_04503.1_g00003.1, Sme2.5_01183.1_g00013.1, Sme2.5_01240.1_g00006.1, Sme2.5_00328.1_g00012.1, Sme2.5_01429.1_g00003.1, Sme2.5_08749.1_g00002.1, Sme2.5_01508.1_g00007.1, Sme2.5_04356.1_g00002.1, Sme2.5_09572.1_g00004.1, Sme2.5_00123.1_g00013.1, Sme2.5_04652.1_g00001.1, Sme2.5_09904.1_g00002.1, Sme2.5_09049.1_g00002.1, Sme2.5_02592.1_g00007.1, Sme2.5_04661.1_g00001.1, Sme2.5_03212.1_g00004.1, Sme2.5_02506.1_g00004.1, Sme2.5_05233.1_g00007.1, Sme2.5_06230.1_g00003.1, Sme2.5_26557.1_g00001.1, Sme2.5_00971.1_g00023.1, Sme2.5_00199.1_g00019.1, Sme2.5_00366.1_g00014.1,
Sme2.5_06834.1_g00002.1, Sme2.5_02304.1_g00006.1, Sme2.5_01421.1_g00003.1, Sme2.5_05247.1_g00010.1, Sme2.5_02833.1_g00011.1, Sme2.5_02129.1_g00011.1, Sme2.5_00321.1_g00007.1, Sme2.5_01402.1_g00011.1, Sme2.5_06384.1_g00002.1, Sme2.5_01769.1_g00005.1, Sme2.5_05270.1_g00002.1, Sme2.5_07961.1_g00002.1, Sme2.5_05074.1_g00001.1, Sme2.5_09812.1_g00003.1, Sme2.5_03000.1_g00006.1, Sme2.5_00513.1_g00016.1, Sme2.5_11138.1_g00001.1, Sme2.5_05320.1_g00002.1, Sme2.5_03132.1_g00002.1, Sme2.5_02015.1_g00002.1, Sme2.5_06169.1_g00002.1, Sme2.5_01412.1_g00012.1, Sme2.5_02298.1_g00003.1, Sme2.5_21303.1_g00001.1, Sme2.5_08109.1_g00003.1,
Sme2.5_00688.1_g00010.1, Sme2.5_09226.1_g00001.1, Sme2.5_06506.1_g00003.1, Sme2.5_01007.1_g00004.1, Sme2.5_04917.1_g00002.1, Sme2.5_01480.1_g00010.1, Sme2.5_04708.1_g00004.1, Sme2.5_00352.1_g00006.1, Sme2.5_03595.1_g00002.1, Sme2.5_01662.1_g00012.1, Sme2.5_08367.1_g00002.1, Sme2.5_00158.1_g00013.1, Sme2.5_05729.1_g00003.1, Sme2.5_28403.1_g00001.1, Sme2.5_12599.1_g00001.1, Sme2.5_11907.1_g00002.1, Sme2.5_00272.1_g00010.1, Sme2.5_07579.1_g00003.1, Sme2.5_02074.1_g00008.1, Sme2.5_05184.1_g00001.1, Sme2.5_00209.1_g00011.1, Sme2.5_04465.1_g00001.1, Sme2.5_01227.1_g00008.1, Sme2.5_04424.1_g00003.1, Sme2.5_05089.1_g00005.1,
Sme2.5_01473.1_g00003.1, Sme2.5_02403.1_g00003.1, Sme2.5_01031.1_g00012.1, Sme2.5_00366.1_g00001.1, Sme2.5_16599.1_g00001.1, Sme2.5_12502.1_g00001.1, Sme2.5_02035.1_g00008.1, Sme2.5_01714.1_g00008.1, Sme2.5_05493.1_g00001.1, Sme2.5_01915.1_g00003.1, Sme2.5_01045.1_g00008.1, Sme2.5_00099.1_g00011.1, Sme2.5_10907.1_g00002.1, Sme2.5_00786.1_g00004.1, Sme2.5_00051.1_g00014.1, Sme2.5_03602.1_g00002.1, Sme2.5_00201.1_g00013.1, Sme2.5_29599.1_g00001.1, Sme2.5_00462.1_g00004.1, Sme2.5_15907.1_g00002.1, Sme2.5_07096.1_g00006.1, Sme2.5_24721.1_g00001.1, Sme2.5_00770.1_g00007.1, Sme2.5_02845.1_g00004.1, Sme2.5_01261.1_g00009.1,
Sme2.5_00002.1_g00035.1, Sme2.5_03743.1_g00002.1, Sme2.5_00177.1_g00022.1, Sme2.5_03203.1_g00004.1, Sme2.5_02790.1_g00003.1, Sme2.5_06597.1_g00002.1, Sme2.5_04466.1_g00004.1, Sme2.5_05302.1_g00006.1, Sme2.5_04332.1_g00003.1, Sme2.5_01684.1_g00005.1, Sme2.5_01821.1_g00011.1, Sme2.5_01548.1_g00016.1, Sme2.5_00662.1_g00009.1, Sme2.5_05512.1_g00002.1, Sme2.5_04465.1_g00003.1, Sme2.5_02137.1_g00010.1, Sme2.5_27596.1_g00001.1, Sme2.5_16691.1_g00001.1, Sme2.5_28349.1_g00001.1, Sme2.5_02310.1_g00001.1, Sme2.5_06006.1_g00003.1, Sme2.5_07807.1_g00001.1, Sme2.5_03009.1_g00006.1, Sme2.5_03011.1_g00001.1, Sme2.5_01437.1_g00003.1,
Sme2.5_00287.1_g00017.1, Sme2.5_00632.1_g00006.1, Sme2.5_02452.1_g00002.1, Sme2.5_08957.1_g00002.1, Sme2.5_02670.1_g00002.1, Sme2.5_00032.1_g00025.1, Sme2.5_03499.1_g00003.1, Sme2.5_00004.1_g00017.1, Sme2.5_01741.1_g00004.1, Sme2.5_02043.1_g00006.1, Sme2.5_00384.1_g00002.1, Sme2.5_00635.1_g00002.1, Sme2.5_05710.1_g00003.1, Sme2.5_16900.1_g00003.1, Sme2.5_00005.1_g00003.1, Sme2.5_12219.1_g00001.1, Sme2.5_00118.1_g00037.1, Sme2.5_00082.1_g00010.1, Sme2.5_03552.1_g00005.1, Sme2.5_12617.1_g00002.1, Sme2.5_00776.1_g00012.1, Sme2.5_02289.1_g00004.1, Sme2.5_00522.1_g00011.1, Sme2.5_01843.1_g00005.1, Sme2.5_04650.1_g00002.1,
Sme2.5_01542.1_g00011.1, Sme2.5_20832.1_g00001.1, Sme2.5_14346.1_g00001.1, Sme2.5_00010.1_g00003.1, Sme2.5_02513.1_g00005.1, Sme2.5_02765.1_g00008.1, Sme2.5_04372.1_g00001.1, Sme2.5_09872.1_g00001.1, Sme2.5_00103.1_g00025.1, Sme2.5_02248.1_g00011.1, Sme2.5_03717.1_g00005.1, Sme2.5_02194.1_g00005.1, Sme2.5_00875.1_g00011.1, Sme2.5_01011.1_g00006.1, Sme2.5_01442.1_g00004.1, Sme2.5_00248.1_g00019.1, Sme2.5_06572.1_g00005.1, Sme2.5_01731.1_g00005.1, Sme2.5_08145.1_g00003.1, Sme2.5_02977.1_g00006.1, Sme2.5_01582.1_g00002.1, Sme2.5_00291.1_g00003.1, Sme2.5_01709.1_g00005.1, Sme2.5_09785.1_g00003.1, Sme2.5_03293.1_g00007.1,
Sme2.5_05631.1_g00001.1, Sme2.5_02584.1_g00003.1, Sme2.5_00953.1_g00001.1, Sme2.5_09647.1_g00002.1, Sme2.5_00047.1_g00022.1, Sme2.5_11899.1_g00001.1, Sme2.5_00988.1_g00012.1, Sme2.5_11628.1_g00004.1, Sme2.5_01584.1_g00002.1, Sme2.5_01441.1_g00003.1, Sme2.5_00369.1_g00006.1, Sme2.5_04801.1_g00003.1, Sme2.5_03135.1_g00001.1, Sme2.5_11715.1_g00002.1, Sme2.5_03056.1_g00003.1, Sme2.5_03935.1_g00003.1, Sme2.5_04243.1_g00003.1, Sme2.5_04462.1_g00001.1, Sme2.5_04364.1_g00006.1, Sme2.5_03241.1_g00002.1, Sme2.5_01982.1_g00002.1, Sme2.5_00495.1_g00007.1, Sme2.5_02352.1_g00001.1, Sme2.5_05093.1_g00005.1, Sme2.5_02713.1_g00008.1,
Sme2.5_00002.1_g00028.1, Sme2.5_01444.1_g00005.1, Sme2.5_17272.1_g00001.1, Sme2.5_04542.1_g00001.1, Sme2.5_01240.1_g00011.1, Sme2.5_16624.1_g00001.1, Sme2.5_02565.1_g00006.1, Sme2.5_06031.1_g00002.1, Sme2.5_01826.1_g00003.1, Sme2.5_14245.1_g00001.1, Sme2.5_14163.1_g00001.1, Sme2.5_01908.1_g00016.1, Sme2.5_24598.1_g00001.1, Sme2.5_13006.1_g00002.1, Sme2.5_01183.1_g00022.1, Sme2.5_00293.1_g00012.1, Sme2.5_12068.1_g00002.1, Sme2.5_00405.1_g00021.1, Sme2.5_00149.1_g00013.1, Sme2.5_01988.1_g00007.1, Sme2.5_02289.1_g00008.1, Sme2.5_08305.1_g00001.1, Sme2.5_00940.1_g00009.1, Sme2.5_01600.1_g00005.1, Sme2.5_00195.1_g00007.1,
Sme2.5_00012.1_g00023.1, Sme2.5_01095.1_g00009.1, Sme2.5_00715.1_g00005.1, Sme2.5_17268.1_g00001.1, Sme2.5_12280.1_g00002.1, Sme2.5_03580.1_g00008.1, Sme2.5_08188.1_g00001.1, Sme2.5_03293.1_g00001.1, Sme2.5_00523.1_g00014.1, Sme2.5_00104.1_g00005.1, Sme2.5_00068.1_g00032.1, Sme2.5_03875.1_g00004.1, Sme2.5_10550.1_g00001.1, Sme2.5_08594.1_g00003.1, Sme2.5_07402.1_g00002.1, Sme2.5_00136.1_g00003.1, Sme2.5_06587.1_g00002.1, Sme2.5_00800.1_g00010.1, Sme2.5_00616.1_g00003.1, Sme2.5_02388.1_g00005.1, Sme2.5_05621.1_g00013.1, Sme2.5_02121.1_g00004.1, Sme2.5_09648.1_g00001.1, Sme2.5_12558.1_g00001.1, Sme2.5_13694.1_g00001.1,
Sme2.5_03044.1_g00001.1, Sme2.5_11473.1_g00004.1, Sme2.5_09163.1_g00001.1, Sme2.5_18037.1_g00002.1, Sme2.5_05778.1_g00001.1, Sme2.5_00447.1_g00005.1, Sme2.5_03245.1_g00004.1, Sme2.5_04101.1_g00006.1, Sme2.5_00301.1_g00001.1, Sme2.5_04621.1_g00001.1, Sme2.5_00255.1_g00004.1, Sme2.5_02663.1_g00008.1, Sme2.5_08667.1_g00002.1, Sme2.5_06357.1_g00004.1, Sme2.5_00551.1_g00002.1, Sme2.5_14768.1_g00001.1, Sme2.5_08940.1_g00002.1, Sme2.5_05603.1_g00005.1, Sme2.5_03763.1_g00005.1, Sme2.5_09617.1_g00004.1, Sme2.5_03473.1_g00005.1, Sme2.5_12243.1_g00001.1, Sme2.5_01658.1_g00001.1, Sme2.5_15518.1_g00002.1, Sme2.5_00269.1_g00008.1,
Sme2.5_02057.1_g00007.1, Sme2.5_00316.1_g00014.1, Sme2.5_23927.1_g00002.1, Sme2.5_02094.1_g00009.1, Sme2.5_01155.1_g00003.1, Sme2.5_10750.1_g00001.1, Sme2.5_00510.1_g00002.1, Sme2.5_07116.1_g00001.1, Sme2.5_05502.1_g00008.1, Sme2.5_00370.1_g00006.1, Sme2.5_07530.1_g00003.1, Sme2.5_04335.1_g00004.1, Sme2.5_00193.1_g00021.1, Sme2.5_06824.1_g00003.1, Sme2.5_01881.1_g00004.1, Sme2.5_01137.1_g00001.1, Sme2.5_09798.1_g00001.1, Sme2.5_05089.1_g00002.1, Sme2.5_00121.1_g00007.1, Sme2.5_07639.1_g00002.1, Sme2.5_06127.1_g00001.1, Sme2.5_07203.1_g00001.1, Sme2.5_01363.1_g00006.1, Sme2.5_07128.1_g00002.1, Sme2.5_01592.1_g00005.1,
Sme2.5_00505.1_g00016.1, Sme2.5_02595.1_g00008.1, Sme2.5_00110.1_g00009.1, Sme2.5_13201.1_g00001.1, Sme2.5_01363.1_g00001.1, Sme2.5_13600.1_g00002.1, Sme2.5_00137.1_g00001.1, Sme2.5_09343.1_g00003.1, Sme2.5_03813.1_g00007.1, Sme2.5_00069.1_g00004.1, Sme2.5_05428.1_g00007.1, Sme2.5_00510.1_g00010.1, Sme2.5_10795.1_g00001.1, Sme2.5_01366.1_g00006.1, Sme2.5_00068.1_g00024.1, Sme2.5_01228.1_g00010.1, Sme2.5_05129.1_g00003.1, Sme2.5_13877.1_g00002.1, Sme2.5_00063.1_g00004.1, Sme2.5_00227.1_g00017.1, Sme2.5_00739.1_g00002.1, Sme2.5_15865.1_g00002.1, Sme2.5_00001.1_g00053.1, Sme2.5_04348.1_g00002.1, Sme2.5_00592.1_g00006.1,
Sme2.5_00058.1_g00008.1, Sme2.5_22369.1_g00001.1, Sme2.5_01943.1_g00006.1, Sme2.5_00243.1_g00003.1, Sme2.5_00467.1_g00005.1, Sme2.5_10310.1_g00002.1, Sme2.5_00304.1_g00010.1, Sme2.5_04002.1_g00002.1, Sme2.5_03411.1_g00006.1, Sme2.5_00222.1_g00011.1, Sme2.5_01574.1_g00005.1, Sme2.5_03587.1_g00003.1, Sme2.5_00689.1_g00002.1, Sme2.5_02784.1_g00006.1, Sme2.5_09457.1_g00003.1, Sme2.5_02661.1_g00002.1, Sme2.5_01323.1_g00005.1, Sme2.5_03521.1_g00008.1, Sme2.5_19598.1_g00001.1, Sme2.5_03508.1_g00001.1, Sme2.5_03228.1_g00003.1, Sme2.5_00525.1_g00003.1, Sme2.5_00287.1_g00002.1, Sme2.5_02891.1_g00007.1, Sme2.5_02764.1_g00004.1,
Sme2.5_01221.1_g00008.1, Sme2.5_00601.1_g00016.1, Sme2.5_07942.1_g00004.1, Sme2.5_04960.1_g00002.1, Sme2.5_00648.1_g00017.1, Sme2.5_03417.1_g00009.1, Sme2.5_00398.1_g00003.1, Sme2.5_02740.1_g00005.1, Sme2.5_03685.1_g00004.1, Sme2.5_08232.1_g00002.1, Sme2.5_08134.1_g00003.1, Sme2.5_03378.1_g00003.1, Sme2.5_10873.1_g00002.1, Sme2.5_00904.1_g00003.1, Sme2.5_06254.1_g00003.1, Sme2.5_00465.1_g00015.1, Sme2.5_02338.1_g00005.1, Sme2.5_00133.1_g00003.1, Sme2.5_01381.1_g00007.1, Sme2.5_09649.1_g00001.1, Sme2.5_01156.1_g00016.1, Sme2.5_01785.1_g00011.1, Sme2.5_03285.1_g00007.1, Sme2.5_00902.1_g00009.1, Sme2.5_19733.1_g00001.1,
Sme2.5_00542.1_g00007.1, Sme2.5_00757.1_g00010.1, Sme2.5_02938.1_g00009.1, Sme2.5_08971.1_g00002.1, Sme2.5_05227.1_g00002.1, Sme2.5_00049.1_g00008.1, Sme2.5_02468.1_g00009.1, Sme2.5_05393.1_g00004.1, Sme2.5_02039.1_g00003.1, Sme2.5_00792.1_g00001.1, Sme2.5_02679.1_g00005.1, Sme2.5_00595.1_g00006.1, Sme2.5_06185.1_g00001.1, Sme2.5_01530.1_g00012.1, Sme2.5_09987.1_g00001.1, Sme2.5_05060.1_g00004.1, Sme2.5_03755.1_g00005.1, Sme2.5_04976.1_g00003.1, Sme2.5_11495.1_g00002.1, Sme2.5_06256.1_g00001.1, Sme2.5_00396.1_g00006.1, Sme2.5_05682.1_g00002.1, Sme2.5_08259.1_g00002.1, Sme2.5_05025.1_g00002.1, Sme2.5_00073.1_g00024.1,
Sme2.5_02338.1_g00004.1, Sme2.5_06908.1_g00001.1, Sme2.5_09206.1_g00002.1, Sme2.5_02456.1_g00005.1, Sme2.5_03933.1_g00009.1, Sme2.5_07124.1_g00003.1, Sme2.5_03492.1_g00001.1, Sme2.5_06713.1_g00005.1, Sme2.5_00098.1_g00011.1, Sme2.5_00744.1_g00003.1, Sme2.5_18568.1_g00002.1, Sme2.5_07906.1_g00002.1, Sme2.5_00102.1_g00010.1, Sme2.5_09894.1_g00002.1, Sme2.5_00012.1_g00013.1, Sme2.5_00894.1_g00010.1, Sme2.5_01910.1_g00008.1, Sme2.5_00965.1_g00002.1, Sme2.5_00604.1_g00005.1, Sme2.5_08134.1_g00004.1, Sme2.5_01069.1_g00009.1, Sme2.5_00266.1_g00011.1, Sme2.5_09887.1_g00002.1, Sme2.5_09754.1_g00001.1, Sme2.5_09837.1_g00004.1,
Sme2.5_00118.1_g00018.1, Sme2.5_01186.1_g00004.1, Sme2.5_04124.1_g00006.1, Sme2.5_00628.1_g00004.1, Sme2.5_08802.1_g00001.1, Sme2.5_01705.1_g00006.1, Sme2.5_04772.1_g00005.1, Sme2.5_05456.1_g00006.1, Sme2.5_06302.1_g00001.1, Sme2.5_08599.1_g00001.1, Sme2.5_06330.1_g00003.1, Sme2.5_00356.1_g00012.1, Sme2.5_04123.1_g00006.1, Sme2.5_02130.1_g00011.1, Sme2.5_02072.1_g00006.1, Sme2.5_06720.1_g00001.1, Sme2.5_17170.1_g00001.1, Sme2.5_04450.1_g00002.1, Sme2.5_04393.1_g00002.1, Sme2.5_01339.1_g00013.1, Sme2.5_00910.1_g00001.1, Sme2.5_04504.1_g00002.1, Sme2.5_01729.1_g00009.1, Sme2.5_00012.1_g00007.1, Sme2.5_00219.1_g00003.1,
Sme2.5_04335.1_g00005.1, Sme2.5_03856.1_g00002.1, Sme2.5_14541.1_g00001.1, Sme2.5_06027.1_g00003.1, Sme2.5_03314.1_g00012.1, Sme2.5_06900.1_g00003.1, Sme2.5_05695.1_g00005.1, Sme2.5_00402.1_g00001.1, Sme2.5_03623.1_g00004.1, Sme2.5_20882.1_g00001.1, Sme2.5_00358.1_g00012.1, Sme2.5_05344.1_g00005.1, Sme2.5_09187.1_g00002.1, Sme2.5_04750.1_g00001.1, Sme2.5_07486.1_g00002.1, Sme2.5_00397.1_g00009.1, Sme2.5_01544.1_g00004.1, Sme2.5_01213.1_g00007.1, Sme2.5_01098.1_g00012.1, Sme2.5_10136.1_g00002.1, Sme2.5_04777.1_g00001.1, Sme2.5_02170.1_g00014.1, Sme2.5_02375.1_g00007.1, Sme2.5_08158.1_g00002.1, Sme2.5_04851.1_g00002.1
